Organism: Litchfieldella anticariensis FP35 = DSM 16096. Proteins placed by automatic annotation (unreviewed entries).

Member: S-methyl-5'-thioinosine phosphorylase (EC 2.4.2.44). Genes: L861_04440 (S2KVF0)
  S-methyl-5'-thioinosine + phosphate = 5-(methylsulfanyl)-alpha-D-ribose 1-phosphate + hypoxanthine [RHEA:30643]

Pathway: purine nucleoside salvage (purine metabolism) in Litchfieldella anticariensis FP35 = DSM 16096.
